Organism: Canis lupus familiaris

Receptors in cell-cell communication lists:
1. ICOSLG: listed by ConnectomeDB2025; inferred from the human pair; PMID 23275603

Ligand: ICOS
Protein name: Inducible T-cell costimulator